# Porphyrin metabolism - Natronorubrum aibiense
KEGG pathway nas00860
Organism: Natronorubrum aibiense (Prokaryotes > Archaea > Methanobacteriota > Natronorubrum)
The steps and any description are KEGG's general ones. This genome's genes are matched to them by orthology.
Class: Metabolism > Metabolism of cofactors and vitamins

Porphyrins are a group of chemical compounds with the backbone ring structure consisting of four linked pyrrole units. Metal complexes of porphyrins, as well as those of corrinoids with the one-carbon shorter ring structure, play important biological roles. They include iron-containing heme, magnesium-containing chlorophyll, nickel-containing coenzyme F430 and cobalt-containing cobamide (such as vitamin B12 coenzyme) as shown in this map.

## Heme biosynthesis, archaea, siroheme => heme (module M00847, complete in this genome)
1) Siroheme => 12,18-Didecarboxysiroheme. Siroheme <=> 12,18-Didecarboxysiroheme + 2 CO2 (R12000, EC 4.1.1.111). Catalysed by siroheme decarboxylase: GCU68_03480, GCU68_09085.
2) 12,18-Didecarboxysiroheme <=> Fe-coproporphyrin III (R12001). Catalysed by Fe-coproporphyrin III synthase: GCU68_15435.
3) Fe-coproporphyrin III => Heme. Fe-coproporphyrin III + 2 S-Adenosyl-L-methionine <=> Heme + 2 CO2 + 2 5'-Deoxyadenosine + 2 L-Methionine (R12002, EC 1.3.98.6). Catalysed by AdoMet-dependent heme synthase: GCU68_19715. Alternatively: Fe-coproporphyrin III + 2 Hydrogen peroxide <=> Heme + 2 CO2 + 4 H2O (R11522, EC 1.3.98.5). Catalysed by hydrogen peroxide-dependent heme synthase: GCU68_08105.

## Cobalamin biosynthesis, anaerobic, uroporphyrinogen III => sirohydrochlorin => cobyrinate a,c-diamide (module M00924, partly present)
1) Uroporphyrinogen III => Precorrin 2. 2 S-Adenosyl-L-methionine + Uroporphyrinogen III <=> 2 S-Adenosyl-L-homocysteine + Precorrin 2 (R03194, EC 2.1.1.107). Catalysed by uroporphyrin-III C-methyltransferase: cobA (GCU68_05860).
2) Precorrin 2 => Sirohydrochlorin. Precorrin 2 + NAD+ <=> Sirohydrochlorin + NADH + H+ (R03947, EC 1.3.1.76). Catalysed by precorrin-2 dehydrogenase: GCU68_09090.
3) Sirohydrochlorin => Cobalt-sirohydrochlorin. Sirohydrochlorin + Cobalt ion <=> Cobalt-sirohydrochlorin + 2 H+ (R05807, EC 4.99.1.3). Catalysed by sirohydrochlorin cobaltochelatase: GCU68_11995, GCU68_10905.
4) Cobalt-sirohydrochlorin => Cobalt-factor III. Cobalt-sirohydrochlorin + S-Adenosyl-L-methionine <=> Cobalt-factor III + S-Adenosyl-L-homocysteine (R05808, EC 2.1.1.151). Catalysed by precorrin-2/cobalt-factor-2 C20-methyltransferase: GCU68_10940.
5) Cobalt-factor III => Cobalt-precorrin 4. S-Adenosyl-L-methionine + Cobalt-factor III + Reduced acceptor <=> S-Adenosyl-L-homocysteine + Cobalt-precorrin 4 + Acceptor (R11580, EC 2.1.1.272). Catalysed by precorrin-3B C17-methyltransferase / cobalt-factor III methyltransferase: cobJ (GCU68_10920), GCU68_10925.
6) Cobalt-precorrin 4 => Cobalt-precorrin 5A. Cobalt-precorrin 4 + S-Adenosyl-L-methionine <=> Cobalt-precorrin 5A + S-Adenosyl-L-homocysteine (R05810, EC 2.1.1.271). Catalysed by precorrin-4/cobalt-precorrin-4 C11-methyltransferase: GCU68_10935.
7) Cobalt-precorrin 5A => Cobalt-precorrin 5B. Cobalt-precorrin 5A + H2O <=> Cobalt-precorrin 5B + Acetaldehyde (R07772, EC 3.7.1.12). Catalysed by cobalt-precorrin 5A hydrolase: cbiG (GCU68_10930).
8) Cobalt-precorrin 5B => Cobalt-precorrin 6. Reaction R07773. No gene is listed for this step.
9) Cobalt-precorrin 6 => Cobalt-dihydro-precorrin 6. Reaction R05812. No gene is listed for this step.
10) Cobalt-dihydro-precorrin 6 => Cobalt-precorrin 7. Cobalt-dihydro-precorrin 6 + S-Adenosyl-L-methionine <=> Cobalt-precorrin 7 + S-Adenosyl-L-homocysteine + CO2 (R07774, EC 2.1.1.196). Catalysed by cobalt-precorrin-6B (C15)-methyltransferase: cbiT (GCU68_10945).
11) Cobalt-precorrin 7 => Cobalt-precorrin 8. Cobalt-precorrin 7 + S-Adenosyl-L-methionine <=> Cobalt-precorrin 8 + S-Adenosyl-L-homocysteine (R07775, EC 2.1.1.289). Catalysed by cobalt-precorrin-7 (C5)-methyltransferase: GCU68_10960.
12) Cobalt-precorrin 8 <=> Cobyrinate (R05814, EC 5.4.99.60). Catalysed by precorrin-8X/cobalt-precorrin-8 methylmutase: GCU68_10965.
13) Cobyrinate => Cob(II)yrinate a,c diamide. Cobyrinate + 2 L-Glutamine + 2 ATP + 2 H2O <=> Cob(II)yrinate a,c diamide + 2 L-Glutamate + 2 ADP + 2 Orthophosphate (R05815, EC 6.3.5.11). Catalysed by cobyrinic acid a,c-diamide synthase: GCU68_10955.

## Heme biosynthesis, plants and bacteria, glutamate => heme (module M00121, partly present)
1) L-Glutamate => L-Glutamyl-tRNA(Glu). tRNA(Glu) + L-Glutamate + ATP <=> L-Glutamyl-tRNA(Glu) + Diphosphate + AMP (R05578, EC 6.1.1.17). Catalysed by glutamyl-tRNA synthetase: GCU68_00190.
2) L-Glutamyl-tRNA(Glu) => (S)-4-Amino-5-oxopentanoate. L-Glutamyl-tRNA(Glu) + NADPH + H+ <=> (S)-4-Amino-5-oxopentanoate + tRNA(Glu) + NADP+ (R04109, EC 1.2.1.70). Catalysed by glutamyl-tRNA reductase: GCU68_09095.
3) (S)-4-Amino-5-oxopentanoate => 5-Aminolevulinate. 5-Aminolevulinate <=> (S)-4-Amino-5-oxopentanoate (R02272, EC 5.4.3.8). Catalysed by glutamate-1-semialdehyde 2,1-aminomutase: GCU68_18605, GCU68_18640, GCU68_05465.
4) 5-Aminolevulinate => Porphobilinogen. 2 5-Aminolevulinate <=> Porphobilinogen + 2 H2O (R00036, EC 4.2.1.24). Catalysed by porphobilinogen synthase: hemB (GCU68_05455).
5) Porphobilinogen => Hydroxymethylbilane. 4 Porphobilinogen + H2O <=> Hydroxymethylbilane + 4 Ammonia (R00084, EC 2.5.1.61). Catalysed by hydroxymethylbilane synthase: hemC (GCU68_05855).
6) Hydroxymethylbilane => Uroporphyrinogen III. Hydroxymethylbilane <=> Uroporphyrinogen III + H2O (R03165, EC 4.2.1.75). Catalysed by uroporphyrinogen-III synthase: GCU68_05865.
7) Uroporphyrinogen III => Coproporphyrinogen III. Reaction R03197. No gene is listed for this step.
8) Coproporphyrinogen III => Protoporphyrinogen IX. Reaction R03220 or R06895. No gene is listed for this step.
9) Protoporphyrinogen IX => Protoporphyrin. Protoporphyrinogen IX + 3 Quinone <=> Protoporphyrin + 3 Hydroquinone (R09489, EC 1.3.5.3). Catalysed by menaquinone-dependent protoporphyrinogen oxidase: GCU68_07685, GCU68_08545.
10) Protoporphyrin => Heme. Reaction R00310. No gene is listed for this step.

## Cobalamin biosynthesis, aerobic, uroporphyrinogen III => precorrin 2 => cobyrinate a,c-diamide (module M00925, partly present)
1) Uroporphyrinogen III => Precorrin 2. Reaction R03194 (cobA), as in step 1 of module M00924.
2) Precorrin 2 => Precorrin 3A. S-Adenosyl-L-methionine + Precorrin 2 <=> S-Adenosyl-L-homocysteine + Precorrin 3A + H+ (R03948, EC 2.1.1.130). Catalysed by precorrin-2/cobalt-factor-2 C20-methyltransferase: GCU68_10940.
3) Precorrin 3A => Precorrin 3B. Reaction R05217. No gene is listed for this step.
4) Precorrin 3B => Precorrin 4. S-Adenosyl-L-methionine + Precorrin 3B <=> S-Adenosyl-L-homocysteine + Precorrin 4 (R05180, EC 2.1.1.131). Catalysed by precorrin-3B C17-methyltransferase / cobalt-factor III methyltransferase: cobJ, GCU68_10925.
5) Precorrin 4 => Precorrin 5. S-Adenosyl-L-methionine + Precorrin 4 <=> S-Adenosyl-L-homocysteine + Precorrin 5 (R05181, EC 2.1.1.133). Catalysed by precorrin-4/cobalt-precorrin-4 C11-methyltransferase: GCU68_10935.
6) Precorrin 5 => Precorrin 6X. Reaction R05219. No gene is listed for this step.
7) Precorrin 6X => Precorrin 6Y. Reaction R05150. No gene is listed for this step.
8) Precorrin 6Y => Precorrin 8X. Reaction R05149. No gene is listed for this step.
9) Precorrin 8X <=> Hydrogenobyrinate (R05177, EC 5.4.99.61). Catalysed by precorrin-8X/cobalt-precorrin-8 methylmutase: GCU68_10965.
10) Hydrogenobyrinate => Hydrogenobyrinate a,c diamide. Hydrogenobyrinate + 2 L-Glutamine + 2 ATP + 2 H2O <=> Hydrogenobyrinate a,c diamide + 2 Orthophosphate + 2 L-Glutamate + 2 ADP (R05224, EC 6.3.5.9). Catalysed by cobyrinic acid a,c-diamide synthase: GCU68_10955.
11) Hydrogenobyrinate a,c diamide => Cob(II)yrinate a,c diamide. Hydrogenobyrinate a,c diamide + Cobalt ion + ATP + H2O <=> Cob(II)yrinate a,c diamide + Orthophosphate + ADP + H+ (R05227, EC 6.6.1.2). Catalysed by cobaltochelatase CobN: cobN (GCU68_10970).

## Cobalamin biosynthesis, cobyrinate a,c-diamide => cobalamin (module M00122, partly present)
1) Cob(II)yrinate a,c diamide => Adenosyl cobyrinate a,c diamide. 2 ATP + 2 Cob(II)yrinate a,c diamide + [Reduced NADPH---hemoprotein reductase] <=> 2 Triphosphate + 2 Adenosyl cobyrinate a,c diamide + [Oxidized NADPH---hemoprotein reductase] (R12184, EC 2.5.1.17). Catalysed by cob(I)alamin adenosyltransferase: GCU68_16420; cob(I)alamin adenosyltransferase: GCU68_20525.
2) Adenosyl cobyrinate a,c diamide => Adenosyl cobyrinate hexaamide. Adenosyl cobyrinate a,c diamide + 4 L-Glutamine + 4 ATP + 4 H2O <=> Adenosyl cobyrinate hexaamide + 4 L-Glutamate + 4 Orthophosphate + 4 ADP (R05225, EC 6.3.5.10). Catalysed by adenosylcobyric acid synthase: GCU68_20880.
3) Adenosyl cobyrinate hexaamide => Adenosyl cobinamide. ATP + Adenosyl cobyrinate hexaamide + (R)-1-Aminopropan-2-ol <=> ADP + Orthophosphate + Adenosyl cobinamide (R07302, EC 6.3.1.10). Catalysed by adenosylcobinamide-phosphate synthase: cobD (GCU68_01815).
4) Adenosyl cobinamide => Adenosyl cobinamide phosphate. Reaction R05221 or R06558. No gene is listed for this step.
Alternative to steps 3-4: Adenosyl cobyrinate hexaamide => Adenosyl cobinamide phosphate. Adenosyl cobyrinate hexaamide + D-1-Aminopropan-2-ol O-phosphate + ATP <=> Adenosyl cobinamide phosphate + ADP + Orthophosphate (R06529, EC 6.3.1.10). Catalysed by adenosylcobinamide-phosphate synthase: cobD.
5) Adenosyl cobinamide phosphate => Adenosine-GDP-cobinamide. Adenosyl cobinamide phosphate + GTP <=> Adenosine-GDP-cobinamide + Diphosphate (R05222, EC 2.7.7.62). Catalysed by adenosylcobinamide-phosphate guanylyltransferase: GCU68_01825.
6) New starting compound: Dimethylbenzimidazole => N1-(5-Phospho-alpha-D-ribosyl)-5,6-dimethylbenzimidazole. Reaction R04148. No gene is listed for this step.
7) N1-(5-Phospho-alpha-D-ribosyl)-5,6-dimethylbenzimidazole => alpha-Ribazole. Reaction R04594. No gene is listed for this step.
8) Adenosine-GDP-cobinamide + alpha-Ribazole => Cobamide coenzyme. Cobamide coenzyme + GMP <=> Adenosine-GDP-cobinamide + alpha-Ribazole (R05223, EC 2.7.8.26). Catalysed by adenosylcobinamide-GDP ribazoletransferase: cobS (GCU68_01820).

## Further reactions
Cob(I)yrinate a,c diamide => Adenosyl cobyrinate a,c diamide. Cob(I)yrinate a,c diamide + ATP <=> Adenosyl cobyrinate a,c diamide + Triphosphate (R05220, EC 2.5.1.17). Catalysed by cob(I)alamin adenosyltransferase: GCU68_16420; cob(I)alamin adenosyltransferase: GCU68_20525.
Protoporphyrin => Magnesium protoporphyrin. ATP + Protoporphyrin + Magnesium cation + H2O <=> ADP + Orthophosphate + Magnesium protoporphyrin + 2 H+ (R03877, EC 6.6.1.1). Catalysed by magnesium chelatase subunit D: GCU68_10975.
Fe2+ => Fe3+. Oxygen + 4 Fe2+ + 4 H+ <=> 4 Fe3+ + 2 H2O (R00078, EC 1.16.3.1). Catalysed by bacterioferritin: GCU68_01795; multicopper oxidase: GCU68_03850.
Heme => Heme O. Heme + H2O + trans,trans-Farnesyl diphosphate <=> Heme O + Diphosphate (R07411, EC 2.5.1.141). Catalysed by heme o synthase: GCU68_11000.
Heme O => Heme A. Heme O + H2O + 2 Acceptor <=> Heme A + 2 Reduced acceptor (R07412, EC 1.17.99.9). Catalysed by heme a synthase: GCU68_15635.
Adenosyl cobinamide => Adenosyl cobyrinate hexaamide. Adenosyl cobyrinate hexaamide + (R)-1-Aminopropan-2-ol <=> Adenosyl cobinamide + H2O (R05226, EC 3.5.1.90). Catalysed by adenosylcobinamide hydrolase: GCU68_01840.
Cob(I)alamin => Cobamide coenzyme. ATP + Cob(I)alamin <=> Triphosphate + Cobamide coenzyme (R01492, EC 2.5.1.17). Catalysed by cob(I)alamin adenosyltransferase: GCU68_16420; cob(I)alamin adenosyltransferase: GCU68_20525.
L-Threonine O-3-phosphate => D-1-Aminopropan-2-ol O-phosphate. L-Threonine O-3-phosphate <=> D-1-Aminopropan-2-ol O-phosphate + CO2 (R06530, EC 4.1.1.81). Catalysed by threonine-phosphate decarboxylase: GCU68_01835.
Cobinamide => Adenosyl cobinamide. ATP + Cobinamide <=> Triphosphate + Adenosyl cobinamide (R07268, EC 2.5.1.17). Catalysed by cob(I)alamin adenosyltransferase: GCU68_16420; cob(I)alamin adenosyltransferase: GCU68_20525.

## Modules complete in this genome
Heme biosynthesis, archaea, siroheme => heme (M00847)
